Butanoate metabolism in Trichophyton verrucosum (strain HKI 0517)
Subsystem of Path2Models BMID000000141105, a genome-scale metabolic model of Trichophyton verrucosum (strain HKI 0517). It holds 19 reactions and 25 genes.
The model assigns no subsystems; reactions are grouped by the KEGG pathway of their KEGG reaction, so a group may be only a fragment of its pathway. Arrows are two-way because the pipeline did not curate directions.

1. (S)-3-Hydroxybutanoyl-CoA hydro-lyase (MNXR1863_i), EC 4.2.1.-, 4.2.1.116, 4.2.1.17, 4.2.1.55
   H2O + crotonoyl-CoA(4-) ⇌ (S)-3-hydroxybutanoyl-CoA(4-)  (intracellular)
   Genes: TRV_06208
   KEGG R03026

2. (S)-3-Hydroxybutanoyl-CoA:NADP+ oxidoreductase (MNXR5688_i), EC 1.1.1.157, 1.1.1.35
   H(+) + acetoacetyl-CoA(4-) + NADPH ⇌ (S)-3-hydroxybutanoyl-CoA(4-) + NADP(+)  (intracellular)
   Genes: TRV_00276
   KEGG R01976

3. (S)-3-Hydroxybutanoyl-CoA:NAD+ oxidoreductase (MNXR2899_i), EC 1.1.1.157, 1.1.1.211, 1.1.1.35
   H(+) + NADH(2-) + acetoacetyl-CoA(4-) ⇌ (S)-3-hydroxybutanoyl-CoA(4-) + NAD(+)  (intracellular)
   Genes: TRV_00276
   KEGG R01975

4. Succinate-semialdehyde:NAD+ oxidoreductase (MNXR4909_i), EC 1.2.1.16, 1.2.1.24
   2 H(+) + NADH(2-) + succinate(2-) ⇌ 4-oxobutanoate + H2O + NAD(+)  (intracellular)
   Genes: TRV_05217
   KEGG R00713

5. Butanoyl-CoA:(acceptor) 2,3-oxidoreductase (MNXR410_i), EC 1.3.1.44, 1.3.8.1, 1.3.99.2
   H(+) + NADH(2-) + crotonoyl-CoA(4-) ⇌ butanoyl-CoA + NAD(+)  (intracellular)
   Genes: TRV_04244 or TRV_04366 or TRV_04856
   KEGG R01171

6. Butanoyl-CoA:oxygen 2-oxidoreductase (MNXR54960_i), EC 1.3.3.6, 1.3.8.1, 1.3.8.7, 1.3.99.-, 1.3.99.2, 1.3.99.3
   H(+) + crotonoyl-CoA(4-) + FADH2 ⇌ H(+) + butanoyl-CoA + FAD  (intracellular)
   Genes: TRV_04244 or TRV_04856 or TRV_04366
   KEGG R01175

7. Succinate-semialdehyde:NADP+ oxidoreductase (MNXR4910_i), EC 1.2.1.16, 1.2.1.79
   2 H(+) + succinate(2-) + NADPH ⇌ 4-oxobutanoate + H2O + NADP(+)  (intracellular)
   Genes: TRV_05217
   KEGG R00714

8. 4-aminobutanoate:2-oxoglutarate aminotransferase (MNXR30569_i), EC 2.6.1.19
   4-oxobutanoate + L-glutamate ⇌ 4-aminobutanoate + 2-oxoglutarate  (intracellular)
   Genes: TRV_04898
   KEGG R01648

9. L-glutamate 1-carboxy-lyase (4-aminobutanoate-forming) (MNXR31600_i), EC 4.1.1.15, 4.1.1.19
   H(+) + L-glutamate ⇌ CO(2) + 4-aminobutanoate  (intracellular)
   Genes: TRV_03860 or TRV_05598
   KEGG R00261

10. 4-aminobutyrate transaminase (pyruvate dependent) (MNXR22781_i), EC 2.6.1.-, 2.6.1.96
   4-oxobutanoate + L-alanine zwitterion ⇌ 4-aminobutanoate + pyruvate  (intracellular)
   Genes: TRV_04898
   KEGG R10178

11. pyruvate:pyruvate acetaldehydetransferase (decarboxylating) (MNXR392_i), EC 2.2.1.6, 4.1.3.18
   H(+) + 2 pyruvate ⇌ CO(2) + 2-acetyllactate  (intracellular)
   Genes: TRV_02389 or TRV_03559
   KEGG R00006, R00226

12. pyruvate:ferredoxin 2-oxidoreductase (CoA-acetylating) (MNXR56605_i), EC 1.2.7.-, 1.2.7.1
   H(+) + CO(2) + reduced ferredoxin + acetyl-CoA(4-) ⇌ CoA + oxidized ferredoxin + pyruvate  (intracellular)
   Genes: TRV_05012 or TRV_06041 or TRV_08130
   KEGG R01196

13. Acetyl-CoA:formate C-acetyltransferase (MNXR4175_i), EC 1.97.1.4, 2.3.1.54
   CoA + pyruvate ⇌ acetyl-CoA(4-) + formate  (intracellular)
   Genes: TRV_05012 or TRV_06041 or TRV_08130
   KEGG R00212

14. Acetyl-CoA:acetyl-CoA C-acetyltransferase (MNXR341_i), EC 2.3.1.16, 2.3.1.9
   CoA + acetoacetyl-CoA(4-) ⇌ 2 acetyl-CoA(4-)  (intracellular)
   Genes: TRV_01072 or TRV_02543
   KEGG R00238

15. acetyl-CoA:acetoacetyl-CoA C-acetyltransferase (thioester-hydrolysing, carboxymethyl-forming) (MNXR2982_i), EC 2.3.3.10, 4.1.3.5
   H(+) + CoA + (3S)-3-hydroxy-3-methylglutaryl-CoA(5-) ⇌ acetoacetyl-CoA(4-) + H2O + acetyl-CoA(4-)  (intracellular)
   Genes: TRV_04516
   KEGG R01978

16. succinyl-CoA:acetoacetate CoA-transferase (MNXR3946_i), EC 2.8.3.5
   acetoacetate + succinyl-CoA(5-) ⇌ acetoacetyl-CoA(4-) + succinate(2-)  (intracellular)
   Genes: TRV_06128
   KEGG R00410

17. Acetoacetate:CoA ligase (AMP-forming) (MNXR302_i), EC 6.2.1.16
   diphosphate(3-) + acetoacetyl-CoA(4-) + AMP ⇌ CoA + acetoacetate + ATP  (intracellular)
   Genes: TRV_00935 or TRV_03202
   KEGG R01357

18. (S)-3-hydroxy-3-methylglutaryl-CoA acetoacetate-lyase (acetyl-CoA-forming) (MNXR2984_i), EC 4.1.3.4
   acetoacetate + acetyl-CoA(4-) ⇌ (3S)-3-hydroxy-3-methylglutaryl-CoA(5-)  (intracellular)
   Genes: TRV_06573
   KEGG R01360

19. Succinate:ubiquinone oxidoreductase (MNXR35686_i), EC 1.3.5.1
   succinate(2-) + Ubiquinone ⇌ Ubiquinol + fumarate(2-)  (intracellular)
   Genes: TRV_00347 or TRV_04812 or TRV_06423 or TRV_07643
   KEGG R02164